Pathway: Glycosaminoglycan biosynthesis - keratan sulfate - Embiotoca jacksoni (black perch)
KEGG pathway eja00533
Organism: Embiotoca jacksoni (black perch) (Eukaryotes > Animals > Fishes > other Teleostei)
The steps and any description are KEGG's general ones. This genome's genes are matched to them by orthology.
Class: Metabolism > Glycan biosynthesis and metabolism

[Genes]
- fut8b (138205660): (RefSeq) alpha-(1,6)-fucosyltransferase [K00717; EC 2.4.1.68]
- b3gnt2b (138195124): (RefSeq) LOW QUALITY PROTEIN: N-acetyllactosaminide beta-1,3-N-acetylglucosaminyltransferase 2 [K00741; EC 2.4.1.149]
- 138206027: N-acetyllactosaminide beta-1,3-N-acetylglucosaminyltransferase 2 [K00741; EC 2.4.1.149]
- 138209375: N-acetyllactosaminide beta-1,3-N-acetylglucosaminyltransferase 2-like [K00741; EC 2.4.1.149]
- 138211439: N-acetyllactosaminide beta-1,3-N-acetylglucosaminyltransferase 2-like [K00741; EC 2.4.1.149]
- 138211709: N-acetyllactosaminide beta-1,3-N-acetylglucosaminyltransferase 2-like [K00741; EC 2.4.1.149]
- 138214678: CMP-N-acetylneuraminate-beta-galactosamide- alpha-2,3-sialyltransferase 1-like [K00780; EC 2.4.3.2, 2.4.3.4]
- st3gal3b (138192262): (RefSeq) ST3 beta-galactoside alpha-2,3-sialyltransferase 3b isoform X1 [K00781; EC 2.4.3.6]
- 138199087: CMP-N-acetylneuraminate-beta-1,4-galactoside alpha-2,3-sialyltransferase-like [K00781; EC 2.4.3.6]
- 138206090: carbohydrate sulfotransferase 1 isoform X1 [K01022; EC 2.8.2.21]
- 138206575: carbohydrate sulfotransferase 1-like [K01022; EC 2.8.2.21]
- 138208010: carbohydrate sulfotransferase 1-like [K01022; EC 2.8.2.21]
- chst2b (138204317): carbohydrate 6-sulfotransferase 2 [K04745; EC 2.8.2.-]
- 138199448: beta-1,4-galactosyltransferase 1-like [K07966; EC 2.4.1.22, 2.4.1.90, 2.4.1.38, 2.4.1.-]
- b4galt1l (138212816): (RefSeq) beta-1,4-galactosyltransferase 1 isoform X1 [K07966; EC 2.4.1.22, 2.4.1.90, 2.4.1.38, 2.4.1.-]
- b4galt2 (138203091): (RefSeq) beta-1,4-galactosyltransferase 2 [K07967; EC 2.4.1.22, 2.4.1.90, 2.4.1.38, 2.4.1.-]
- b4galt3 (138192900): (RefSeq) beta-1,4-galactosyltransferase 3 [K07968; EC 2.4.1.90, 2.4.1.38, 2.4.1.-]
- 138214676: LOW QUALITY PROTEIN: beta-1,4-galactosyltransferase 3 [K07968; EC 2.4.1.90, 2.4.1.38, 2.4.1.-]
- b4galt4 (138196457): (RefSeq) beta-1,4-galactosyltransferase 4 [K07969; EC 2.4.1.90, 2.4.1.275, 2.4.1.-]
- b3gnt7l (138193027): beta-1,3-N-acetylglucosaminyltransferase 7 [K09664; EC 2.4.1.-]
- b3gnt7 (138200325): beta-1,3-N-acetylglucosaminyltransferase 7 [K09664; EC 2.4.1.-]
- chst6 (138206168): carbohydrate 6-sulfotransferase 6 [K09671; EC 2.8.2.-]
